3,4-dihydroxybenzoate biosynthesis in Glycomyces harbinensis

Class: Aromatic compound metabolism. Proteins placed by automatic annotation (unreviewed entries).

Sub-pathway: 3,4-dihydroxybenzoate from 3-dehydroquinate
Step 2 of 2: 3-dehydroshikimate dehydratase (EC 4.2.1.118). Genes: SAMN05216270_101359 (A0A1G6R8Z7)
  3-dehydroshikimate = 3,4-dihydroxybenzoate + H2O [RHEA:24848]
